One subsystem of EMBL GEMs Thermus arciformis CGMCC 1 6992, a genome-scale metabolic model of Thermus arciformis CGMCC 1 6992: 6 reactions and 6 genes.
The model file names no subsystems; reactions are grouped by the subsystem or pathway that their identifiers have in BiGG, VMH, KEGG or MetaCyc, so a group may be only a fragment of its pathway.

1. Lysine oxygenase, EC 1.13.12.2
   L-Lysine + O2 -> CO2 + H+ + H2O + 5-Aminopentanamide  (cytosol)

2. APENTAMAH, EC 3.5.1.30
   H2O + 5-Aminopentanamide -> 5-Aminopentanoate + Ammonia  (cytosol)
   Genes: WP_093007382.1

3. 5-aminopentanoate:2-oxoglutarate aminotransferase, EC 2.6.1.48
   2-Oxoglutarate + 5-Aminopentanoate <-> L-Glutamate + 5-Oxopentanoate  (cytosol)
   Genes: WP_093006165.1

4. Glutarate-semialdehyde:NAD+ oxidoreductase, EC 1.2.1.20
   H2O + NAD+ + 5-Oxopentanoate -> 2 H+ + NADH + Glutarate  (cytosol)
   Genes: WP_093007969.1 or WP_093008545.1

5. Glutaryl-CoA synthetase, EC 6.2.1.6
   ATP + CoA + Glutarate -> ADP + Phosphate + Glutaryl-CoA  (cytosol)
   Genes: WP_093005517.1

6. Glutaryl-CoA dehydrogenase (citosol), EC 1.3.99.7
   FAD + H+ + Glutaryl-CoA -> Crotonoyl-CoA + CO2 + FADH2  (cytosol)
   Genes: WP_093008403.1

Subsystem: Lysine metabolism